A KEGG organism pathway
Organism: Arsenicicoccus sp. oral taxon 190 (Prokaryotes > Bacteria > Actinomycetota > Arsenicicoccus)
Projected from a reference pathway through KEGG orthologs, so not all of it need apply to this organism.

Reaction sequence 1
(1) UMP <=> UDP. ATP + UMP <=> ADP + UDP (R00158, EC 2.7.4.22). Catalysed by uridylate kinase: pyrH (ADJ73_14845).
(2) UDP <=> UTP. ATP + UDP <=> ADP + UTP (R00156, EC 2.7.4.6). Catalysed by nucleoside-diphosphate kinase: ADJ73_09870.
(3) UTP => CTP. ATP + UTP + Ammonia <=> ADP + Orthophosphate + CTP (R00571, EC 6.3.4.2). Catalysed by CTP synthase: ADJ73_11030. Alternatively: ATP + UTP + L-Glutamine + H2O <=> ADP + Orthophosphate + CTP + L-Glutamate (R00573, EC 6.3.4.2). Catalysed by CTP synthase: ADJ73_11030.
(4) CTP <=> CDP. ATP + CDP <=> ADP + CTP (R00570, EC 2.7.4.6). Catalysed by nucleoside-diphosphate kinase: ADJ73_09870.

Reaction sequence 2
(1) L-Glutamine => Carbamoyl phosphate. 2 ATP + L-Glutamine + HCO3- + H2O <=> 2 ADP + Orthophosphate + L-Glutamate + Carbamoyl phosphate (R00575, EC 6.3.5.5). Catalysed by carbamoyl-phosphate synthase large subunit: carB (ADJ73_11255); carbamoyl-phosphate synthase small subunit: ADJ73_11250.
(2) Carbamoyl phosphate => N-Carbamoyl-L-aspartate. Carbamoyl phosphate + L-Aspartate <=> Orthophosphate + N-Carbamoyl-L-aspartate (R01397, EC 2.1.3.2). Catalysed by aspartate carbamoyltransferase catalytic subunit: ADJ73_11240.
(3) N-Carbamoyl-L-aspartate <=> (S)-Dihydroorotate. (S)-Dihydroorotate + H2O <=> N-Carbamoyl-L-aspartate (R01993, EC 3.5.2.3). Catalysed by dihydroorotase: ADJ73_11245.
(4) (S)-Dihydroorotate <=> Orotate. (S)-Dihydroorotate + Quinone <=> Orotate + Hydroquinone (R01868, EC 1.3.5.2). Catalysed by dihydroorotate dehydrogenase: ADJ73_03730.
(5) Orotate + 5-Phospho-alpha-D-ribose 1-diphosphate <=> Orotidine 5'-phosphate. Orotidine 5'-phosphate + Diphosphate <=> Orotate + 5-Phospho-alpha-D-ribose 1-diphosphate (R01870, EC 2.4.2.10). Catalysed by orotate phosphoribosyltransferase: ADJ73_01805.
(6) Orotidine 5'-phosphate => UMP. Orotidine 5'-phosphate <=> UMP + CO2 (R00965, EC 4.1.1.23). Catalysed by orotidine-5'-phosphate decarboxylase: ADJ73_11260.

Reaction sequence 3
(1) UDP => dUDP. dUDP + Thioredoxin disulfide + H2O <=> Thioredoxin + UDP (R02018, EC 1.17.4.1). Catalysed by ribonucleoside-diphosphate reductase alpha chain: ADJ73_10315.
(2) dUDP <=> dUTP. ATP + dUDP <=> ADP + dUTP (R02331, EC 2.7.4.6). Catalysed by nucleoside-diphosphate kinase: ADJ73_09870.
(3) dUTP => dUMP. dUTP + H2O <=> dUMP + Diphosphate (R02100, EC 3.6.1.23). Catalysed by dUTP diphosphatase: ADJ73_13295.
(4) dUMP => dTMP. dUMP + 5,10-Methylenetetrahydrofolate <=> Dihydrofolate + dTMP (R02101, EC 2.1.1.45). Catalysed by thymidylate synthase: ADJ73_14705.
(5) dTMP => dTDP. ATP + dTMP <=> ADP + dTDP (R02094, EC 2.7.4.9). Catalysed by dTMP kinase: ADJ73_07245.
(6) dTDP <=> dTTP. ATP + dTDP <=> ADP + dTTP (R02093, EC 2.7.4.6). Catalysed by nucleoside-diphosphate kinase: ADJ73_09870.

Reaction sequence 4
(1) ADP => dADP. dADP + Thioredoxin disulfide + H2O <=> Thioredoxin + ADP (R02017, EC 1.17.4.1). Catalysed by ribonucleoside-diphosphate reductase alpha chain: ADJ73_10315.
(2) dADP => dATP. ATP + dADP <=> ADP + dATP (R01137, EC 2.7.4.6). Catalysed by nucleoside-diphosphate kinase: ADJ73_09870.
(3) New starting compound: GDP => dGDP. dGDP + Thioredoxin disulfide + H2O <=> GDP + Thioredoxin (R02019, EC 1.17.4.1). Catalysed by ribonucleoside-diphosphate reductase alpha chain: ADJ73_10315.
(4) dGDP => dGTP. ATP + dGDP <=> ADP + dGTP (R01857, EC 2.7.4.6). Catalysed by nucleoside-diphosphate kinase: ADJ73_09870.
(5) New starting compound: CDP => dCDP. dCDP + Thioredoxin disulfide + H2O <=> Thioredoxin + CDP (R02024, EC 1.17.4.1). Catalysed by ribonucleoside-diphosphate reductase alpha chain: ADJ73_10315.
(6) dCDP <=> dCTP. ATP + dCDP <=> ADP + dCTP (R02326, EC 2.7.4.6). Catalysed by nucleoside-diphosphate kinase: ADJ73_09870.
(7) New starting compound: UDP => dUDP. Reaction R02018 (ADJ73_10315), as in step 1 of reaction sequence 3.
(8) dUDP <=> dUTP. Reaction R02331 (ADJ73_09870), as in step 2 of reaction sequence 3.

Further reactions
3-Ureidopropionate => beta-Alanine. 3-Ureidopropionate + H2O <=> beta-Alanine + CO2 + Ammonia (R00905, EC 3.5.1.6). Catalysed by beta-ureidopropionase / N-carbamoyl-L-amino-acid hydrolase: ADJ73_06885.
(R)-3-Ureidoisobutyrate => (R)-3-Amino-2-methylpropanoate. (R)-3-Ureidoisobutyrate + H2O <=> (R)-3-Amino-2-methylpropanoate + CO2 + Ammonia (R04666, EC 3.5.1.6). Catalysed by beta-ureidopropionase / N-carbamoyl-L-amino-acid hydrolase: ADJ73_06885.
Uracil => UMP. UMP + Diphosphate <=> Uracil + 5-Phospho-alpha-D-ribose 1-diphosphate (R00966, EC 2.4.2.9). Catalysed by uracil phosphoribosyltransferase: ADJ73_02760; pyrimidine operon attenuation protein / uracil phosphoribosyltransferase: ADJ73_11235.
UMP => Uridine. UMP + H2O <=> Uridine + Orthophosphate (R00963, EC 3.1.3.5). Catalysed by 5'-nucleotidase: ADJ73_09585; 5'-nucleotidase: ADJ73_06770.
dUMP => dUDP. ATP + dUMP <=> ADP + dUDP (R02098, EC 2.7.4.9). Catalysed by dTMP kinase: ADJ73_07245.
dUMP => Deoxyuridine. dUMP + H2O <=> Deoxyuridine + Orthophosphate (R02102, EC 3.1.3.5). Catalysed by 5'-nucleotidase: ADJ73_09585; 5'-nucleotidase: ADJ73_06770.
Deoxyuridine => dUMP. ATP + Deoxyuridine <=> ADP + dUMP (R02099, EC 2.7.1.21). Catalysed by thymidine kinase: ADJ73_13340.
Deoxyuridine <=> Uracil. Deoxyuridine + Orthophosphate <=> Uracil + 2-Deoxy-D-ribose 1-phosphate (R02484, EC 2.4.2.4). Catalysed by thymidine phosphorylase: ADJ73_16200.
dTMP => Thymidine. dTMP + H2O <=> Thymidine + Orthophosphate (R01569, EC 3.1.3.5). Catalysed by 5'-nucleotidase: ADJ73_09585; 5'-nucleotidase: ADJ73_06770.
Thymidine => dTMP. ATP + Thymidine <=> ADP + dTMP (R01567, EC 2.7.1.21). Catalysed by thymidine kinase: ADJ73_13340.
Thymidine <=> Thymine + 2-Deoxy-D-ribose 1-phosphate. Thymidine + Orthophosphate <=> Thymine + 2-Deoxy-D-ribose 1-phosphate (R01570, EC 2.4.2.4). Catalysed by thymidine phosphorylase: ADJ73_16200.
dTTP => dTMP. dTTP + H2O <=> dTMP + Diphosphate (R11323, EC 3.6.1.-). Catalysed by nucleoside triphosphate pyrophosphatase: ADJ73_16060.
UTP => UMP. UTP + H2O <=> UMP + Diphosphate (R00662, EC 3.6.1.-). Catalysed by nucleoside triphosphate pyrophosphatase: ADJ73_16060.
CTP => CMP. CTP + H2O <=> CMP + Diphosphate (R00515, EC 3.6.1.-). Catalysed by nucleoside triphosphate pyrophosphatase: ADJ73_16060.
CMP => Cytidine. CMP + H2O <=> Cytidine + Orthophosphate (R00511, EC 3.1.3.5). Catalysed by 5'-nucleotidase: ADJ73_09585; 5'-nucleotidase: ADJ73_06770.
CMP <=> CDP. ATP + CMP <=> ADP + CDP (R00512, EC 2.7.4.25). Catalysed by CMP/dCMP kinase: ADJ73_12040.
dCMP => Deoxycytidine. dCMP + H2O <=> Deoxycytidine + Orthophosphate (R01664, EC 3.1.3.5). Catalysed by 5'-nucleotidase: ADJ73_09585; 5'-nucleotidase: ADJ73_06770.
dCMP <=> dCDP. ATP + dCMP <=> ADP + dCDP (R01665, EC 2.7.4.25). Catalysed by CMP/dCMP kinase: ADJ73_12040.
2'-Deoxy-5-hydroxymethylcytidine-5'-diphosphate => 2'-Deoxy-5-hydroxymethylcytidine-5'-triphosphate. 2'-Deoxy-5-hydroxymethylcytidine-5'-diphosphate + ATP <=> 2'-Deoxy-5-hydroxymethylcytidine-5'-triphosphate + ADP (R00139, EC 2.7.4.6). Catalysed by nucleoside-diphosphate kinase: ADJ73_09870.
Deoxycytidine => Deoxyuridine. Deoxycytidine + H2O <=> Deoxyuridine + Ammonia (R02485, EC 3.5.4.5). Catalysed by cytidine deaminase: ADJ73_16245.
dCTP => dUTP. dCTP + H2O <=> dUTP + Ammonia (R02325, EC 3.5.4.13). Catalysed by dCTP deaminase: ADJ73_03120.
Cytidine => Uridine. Cytidine + H2O <=> Uridine + Ammonia (R01878, EC 3.5.4.5). Catalysed by cytidine deaminase: ADJ73_16245.

Compounds on the reference map, across all species
UDP; DNA; RNA; CMP; CTP; L-Glutamine; UTP; Urea; beta-Alanine; UMP; Uracil; CDP; 5-Phospho-alpha-D-ribose 1-diphosphate; Carbamoyl phosphate; Thymine; Thymidine; 3-Oxopropanoate; dCMP; Orotate; Uridine; (S)-Dihydroorotate; dTDP; dTMP; dUMP; Cytosine; Malonate; 5,6-Dihydrouracil; N-Carbamoyl-L-aspartate; dCTP; dTTP; dUTP; Cytidine; Deoxyuridine; 2-Deoxy-D-ribose 1-phosphate; dCDP; Barbiturate; Deoxycytidine; 3-Hydroxypropanoate; Orotidine 5'-phosphate; Pseudouridine 5'-phosphate; (R)-3-Amino-2-methylpropanoate; dUDP; 3'-UMP; Carbamate; Pseudouridine; Methylmalonate; 2',3'-Cyclic CMP; 2',3'-Cyclic UMP; 5-Methylcytosine; 3-Ureidopropionate; 5-Hydroxymethyldeoxycytidylate; 5-Methylbarbiturate; 3'-CMP; P1,P4-Bis(5'-uridyl) tetraphosphate; 2'-Deoxy-5-hydroxymethylcytidine-5'-diphosphate; 2'-Deoxy-5-hydroxymethylcytidine-5'-triphosphate; 3-Oxo-3-ureidopropanoate; (Z)-3-Ureidoacrylate peracid; (Z)-3-Peroxyaminoacrylate; Aminoacrylate; Ureidoacrylate; 3-Oxo-3-ureidoisobutyrate; (R)-5,6-Dihydrothymine; (R)-3-Ureidoisobutyrate

Name of this pathway: Pyrimidine metabolism - Arsenicicoccus sp. oral taxon 190
KEGG pathway ars00240
Class: Metabolism > Nucleotide metabolism

Modules complete in this genome
Pyrimidine ribonucleotide biosynthesis, UMP => UDP/UTP,CDP/CTP (M00052)

Related pathways
Pentose phosphate pathway; Arginine biosynthesis; Alanine, aspartate and glutamate metabolism; Valine, leucine and isoleucine degradation; beta-Alanine metabolism
